Organism: Beta vulgaris
Source: MapMan bin assignment (PLAZA 5.0)

Scaffold component A (1):
EL10Ac6g14447

Regulatory component B (2):
EL10Ac2g03915 EL10Ac9g21105

Regulatory component B1 (3):
EL10Ac2g02543, EL10Ac6g13420, EL10Ac7g16666

Regulatory component B2 (2):
EL10Ac4g09037 EL10Ac3g06572

Catalytic component C (2):
EL10Ac4g10357, EL10Ac6g13084

MapMan bin: Protein modification > phosphorylation > protein serine/threonine phosphatase superfamily > PPP Fe-Zn-dependent phosphatase families > PP2A-class  phosphatase complexes
Identifier: 18.4.25.1.2
Parent bin: Protein modification > phosphorylation > protein serine/threonine phosphatase superfamily > PPP Fe-Zn-dependent phosphatase families
Child terms with annotated genes: Protein modification > phosphorylation > protein serine/threonine phosphatase superfamily > PPP Fe-Zn-dependent phosphatase families > PP2A-class  phosphatase complexes > scaffold component A (1); Protein modification > phosphorylation > protein serine/threonine phosphatase superfamily > PPP Fe-Zn-dependent phosphatase families > PP2A-class  phosphatase complexes > regulatory component B (2); Protein modification > phosphorylation > protein serine/threonine phosphatase superfamily > PPP Fe-Zn-dependent phosphatase families > PP2A-class  phosphatase complexes > regulatory component B1 (3); Protein modification > phosphorylation > protein serine/threonine phosphatase superfamily > PPP Fe-Zn-dependent phosphatase families > PP2A-class  phosphatase complexes > regulatory component B2 (2); Protein modification > phosphorylation > protein serine/threonine phosphatase superfamily > PPP Fe-Zn-dependent phosphatase families > PP2A-class  phosphatase complexes > catalytic component C (2)
